Heme A biosynthesis in Sphingomonas hengshuiensis

Class: Porphyrin-containing compound metabolism. Proteins placed by automatic annotation (unreviewed entries).

Sub-pathway: heme A from heme O
Step 1 of 1: heme a synthase (EC 1.17.99.9). Genes: ctaA (TS85_12495, A0A7U4J907)
  Fe(II)-heme o + 2 A + H2O = Fe(II)-heme a + 2 AH2 [RHEA:63388]
